Nucleotide Salvage Pathway in Ohtaekwangia koreensis DSM 25262
Subsystem of EMBL GEMs Ohtaekwangia koreensis DSM 25262, a genome-scale metabolic model of Ohtaekwangia koreensis DSM 25262. It holds 93 reactions and 49 genes.
The model file names no subsystems; reactions are grouped by the subsystem or pathway that their identifiers have in BiGG, VMH, KEGG or MetaCyc, so a group may be only a fragment of its pathway.

1. Adenylate kinase (ADK1), EC 2.7.4.3
   AMP + ATP <-> 2 ADP  (cytosol)
   Genes: WP_079684738.1

2. Adentylate kinase (GTP) (ADK3), EC 2.7.4.4
   AMP + GTP <-> ADP + GDP  (cytosol)
   Genes: WP_079684738.1 or WP_079687952.1

3. Adenylate cyclase (ADNCYC), EC 4.6.1.1
   ATP -> CAMP + Diphosphate  (cytosol)
   Genes: WP_079688779.1 or WP_079689856.1

4. 3',5'-cyclic-nucleotide phosphodiesterase (PDE1), EC 3.1.4.53
   CAMP + H2O -> AMP + H+  (cytosol)
   Genes: WP_079690133.1

5. AMP nucleosidase (AMPN), EC 3.2.2.4
   AMP + H2O -> Adenine + Alpha-D-Ribose 5-phosphate  (cytosol)
   Genes: WP_079689803.1

6. Adenine phosphoribosyltransferase (ADPT), EC 2.4.2.8
   Adenine + 5-Phospho-alpha-D-ribose 1-diphosphate -> AMP + Diphosphate  (cytosol)
   Genes: WP_079685615.1

7. Purine-nucleoside phosphorylase (Adenosine) (PUNP1), EC 2.4.2.1
   Adenosine + Phosphate <-> Adenine + Alpha-D-Ribose 1-phosphate  (cytosol)
   Genes: WP_079685271.1 or WP_079687808.1

8. Purine-nucleoside phosphorylase (Deoxyadenosine) (PUNP2), EC 2.4.2.1
   Deoxyadenosine + Phosphate <-> 2-Deoxy-D-ribose 1-phosphate + Adenine  (cytosol)
   Genes: WP_079685271.1 or WP_079687808.1

9. Deoxyuridine phosphorylase (DURIPP), EC 2.4.2.4
   Deoxyuridine + Phosphate <-> 2-Deoxy-D-ribose 1-phosphate + Uracil  (cytosol)
   Genes: WP_079685271.1 or WP_079687808.1

10. Purine-nucleoside phosphorylase (Deoxyguanosine) (PUNP4), EC 2.4.2.4
   Deoxyguanosine + Phosphate <-> 2-Deoxy-D-ribose 1-phosphate + Guanine  (cytosol)
   Genes: WP_079685271.1 or WP_079687808.1

11. Purine-nucleoside phosphorylase (Deoxyinosine) (PUNP6), EC 2.4.2.4
   Deoxyinosine + Phosphate <-> 2-Deoxy-D-ribose 1-phosphate + Hypoxanthine  (cytosol)
   Genes: WP_079685271.1 or WP_079687808.1

12. Hypoxanthine dehydrogenase (HXAND), EC 1.17.1.4
   H2O + Hypoxanthine + NAD+ -> H+ + NADH + Xanthine  (cytosol)
   Genes: WP_079688290.1 or WP_079688292.1

13. Purine-nucleoside phosphorylase (Xanthosine) (PUNP7), EC 2.4.2.1
   Phosphate + Xanthosine <-> Alpha-D-Ribose 1-phosphate + Xanthine  (cytosol)
   Genes: WP_079685271.1 or WP_079687808.1

14. Purine-nucleoside phosphorylase (Guanosine) (PUNP3), EC 2.4.2.15
   Guanosine + Phosphate <-> Guanine + Alpha-D-Ribose 1-phosphate  (cytosol)
   Genes: WP_079685271.1 or WP_079687808.1

15. Guanine phosphoribosyltransferase (GUAPRT), EC 2.4.2.8
   Guanine + 5-Phospho-alpha-D-ribose 1-diphosphate -> GMP + Diphosphate  (cytosol)
   Genes: WP_079684739.1 or WP_079685615.1

16. Guanylate kinase (GMP:ATP) (GK1), EC 2.7.4.8
   ATP + GMP <-> ADP + GDP  (cytosol)
   Genes: WP_079687952.1

17. 5'-nucleotidase (GMP) (NTD9), EC 3.1.3.5
   GMP + H2O -> Guanosine + Phosphate  (cytosol)
   Genes: WP_079689690.1

18. Guanosine kinase (GSNK), EC 2.7.1.73
   ATP + Guanosine -> ADP + GMP + H+  (cytosol)
   Genes: WP_079687199.1

19. Purine-nucleoside phosphorylase (Inosine) (PUNP5), EC 2.4.2.15
   Inosine + Phosphate <-> Hypoxanthine + Alpha-D-Ribose 1-phosphate  (cytosol)
   Genes: WP_079685271.1 or WP_079687808.1

20. Hypoxanthine phosphoribosyltransferase (Hypoxanthine) (HXPRT), EC 2.4.2.8
   Hypoxanthine + 5-Phospho-alpha-D-ribose 1-diphosphate -> IMP + Diphosphate  (cytosol)
   Genes: WP_079684739.1

21. 5'-nucleotidase (IMP) (NTD11), EC 3.1.3.5
   H2O + IMP -> Inosine + Phosphate  (cytosol)
   Genes: WP_079689690.1

22. Insosine kinase (INSK), EC 2.7.1.73
   ATP + Inosine -> ADP + H+ + IMP  (cytosol)
   Genes: WP_079687199.1

23. Xanthine dehydrogenase (XAND), EC 1.17.1.4
   H2O + NAD+ + Xanthine -> H+ + NADH + Urate  (cytosol)
   Genes: WP_079688290.1 or WP_079688292.1

24. Uracil phosphoribosyltransferase (UPPRT), EC 2.4.2.9
   5-Phospho-alpha-D-ribose 1-diphosphate + Uracil -> Diphosphate + UMP  (cytosol)
   Genes: WP_079684743.1 or WP_079688061.1 or WP_079688247.1

25. 5'-nucleotidase (UMP) (NTD2), EC 3.1.3.5
   H2O + UMP -> Phosphate + Uridine  (cytosol)
   Genes: WP_079685009.1 or WP_079689690.1

26. Uridine kinase  ATPUridine (URIK1), EC 2.7.1.48
   ATP + Uridine -> ADP + H+ + UMP  (cytosol)
   Genes: WP_079687581.1

27. UMP kinase (UMPK), EC 2.7.4.4
   ATP + UMP <-> ADP + UDP  (cytosol)
   Genes: WP_079687944.1 or WP_079690457.1

28. Uridine kinase (GTP:Uridine) (URIK2), EC 2.7.1.48
   GTP + Uridine -> GDP + H+ + UMP  (cytosol)
   Genes: WP_079687581.1

29. Ap4A synthetase (AP4AS), EC 2.7.7
   2 ATP + H+ -> P1,P4-Bis(5'-adenosyl) tetraphosphate + Diphosphate  (cytosol)
   Genes: WP_079690185.1

30. Ap4A hydrolase (AP4AH), EC 3.6.1.41
   P1,P4-Bis(5'-adenosyl) tetraphosphate + H2O -> 2 ADP + 2 H+  (cytosol)
   Genes: WP_079687617.1

31. ATP amine hydrolysis (spontaneous) (ATPHs), EC 3.5.4.18
   ATP + H+ + H2O -> ITP + Ammonium  (cytosol)
   Genes: none (spontaneous)

32. Adentylate kinase (ITP) (ADK4)
   AMP + ITP <-> ADP + IDP  (cytosol)
   Genes: WP_079684738.1

33. Nucleoside-triphosphatase (ITP) (NTP10), EC 3.6.1.5
   H2O + ITP -> H+ + IDP + Phosphate  (cytosol)
   Genes: WP_079685215.1

34. Nucleoside triphosphate pyrophosphorylase (itp) (NTPP9), EC 3.6.1.8
   H2O + ITP -> H+ + IMP + Diphosphate  (cytosol)
   Genes: WP_079687568.1 or WP_079687580.1

35. Cytosine deaminase (CSND), EC 3.5.4.1
   Cytosine + H+ + H2O -> Ammonium + Uracil  (cytosol)
   Genes: WP_079684930.1

36. Cytidylate kinase (CMP) (CYTK1), EC 2.7.4.25
   ATP + CMP <-> ADP + CDP  (cytosol)
   Genes: WP_079687944.1 or WP_079690457.1

37. Nucleoside-diphosphate kinase (ATP:CDP) (NDPK3), EC 2.7.4.6
   ATP + CDP <-> ADP + CTP  (cytosol)
   Genes: WP_079687576.1

38. Nucleoside-triphosphatase (CTP) (NTP5), EC 3.6.1.5
   CTP + H2O -> CDP + H+ + Phosphate  (cytosol)
   Genes: WP_079685215.1

39. Ribonucleoside-diphosphate reductase (CDP) (RNDR3), EC 1.17.4.1
   CDP + Reduced thioredoxin -> DCDP + H2O + Oxidized thioredoxin  (cytosol)
   Genes: WP_079685533.1 or WP_079687650.1 or (WP_079687976.1 and WP_079687977.1) or (WP_079687976.1 and WP_079687977.1 and WP_079688318.1)

40. Cytidylate kinase (dCMP) (CYTK2), EC 2.7.4.25
   ATP + DCMP <-> ADP + DCDP  (cytosol)
   Genes: WP_079687944.1 or WP_079690457.1

41. Nucleoside-diphosphate kinase (ATP:dCDP) (NDPK7), EC 2.7.4.6
   ATP + DCDP <-> ADP + DCTP  (cytosol)
   Genes: WP_079687576.1

42. Nucleoside triphosphate pyrophosphorylase (dctp) (NTPP3), EC 3.6.1.65
   DCTP + H2O -> DCMP + H+ + Diphosphate  (cytosol)
   Genes: WP_079687568.1

43. 5'-nucleotidase (dCMP) (NTD3), EC 3.1.3.89
   DCMP + H2O -> Deoxycytidine + Phosphate  (cytosol)
   Genes: WP_079689690.1

44. Deoxycytidine deaminase (DCYTD), EC 3.5.4.5
   Deoxycytidine + H+ + H2O -> Deoxyuridine + Ammonium  (cytosol)
   Genes: WP_079685240.1

45. Deoxyuridine kinase (ATP:Deoxyuridine) (DURIK1), EC 2.7.1.21
   ATP + Deoxyuridine -> ADP + DUMP + H+  (cytosol)
   Genes: WP_079687590.1

46. 5'-nucleotidase (dUMP) (NTD1), EC 3.1.3.89
   DUMP + H2O -> Deoxyuridine + Phosphate  (cytosol)
   Genes: WP_079685009.1 or WP_079689690.1

47. Thymidylate synthase (TMDS), EC 2.1.1.45
   DUMP + 5,10-Methylenetetrahydrofolate -> 7,8-Dihydrofolate + DTMP  (cytosol)
   Genes: WP_079685862.1 or WP_079687009.1

48. DTMP kinase (DTMPK), EC 2.7.4.9
   ATP + DTMP <-> ADP + DTDP  (cytosol)

49. Nucleoside-diphosphate kinase (ATP:dTDP) (NDPK4), EC 2.7.4.6
   ATP + DTDP <-> ADP + DTTP  (cytosol)
   Genes: WP_079687576.1

50. Nucleoside triphosphate pyrophosphorylase (dttp) (NTPP7), EC 3.6.1.19
   DTTP + H2O -> DTMP + H+ + Diphosphate  (cytosol)
   Genes: WP_079687568.1

51. 5'-nucleotidase (dTMP) (NTD5), EC 3.1.3.89
   DTMP + H2O -> Phosphate + Thymidine  (cytosol)
   Genes: WP_079685009.1 or WP_079689690.1

52. Thymidine kinase (ATP:thymidine) (TMDK1), EC 2.7.1.21
   ATP + Thymidine -> ADP + DTMP + H+  (cytosol)
   Genes: WP_079687590.1

53. Uridylate kinase (dUMP) (URIDK2r), EC 2.7.4.9
   ATP + DUMP <-> ADP + DUDP  (cytosol)
   Genes: WP_079687944.1 or WP_079690457.1

54. Nucleoside-diphosphate kinase (ATP:dUDP) (NDPK6), EC 2.7.4.6
   ATP + DUDP <-> ADP + DUTP  (cytosol)
   Genes: WP_079687576.1

55. DUTP diphosphatase (DUTPDP), EC 3.6.1.23
   DUTP + H2O -> DUMP + H+ + Diphosphate  (cytosol)
   Genes: WP_079687568.1

56. Nucleoside triphosphate pyrophosphorylase (ctp) (NTPP4), EC 3.6.1.8
   CTP + H2O -> CMP + H+ + Diphosphate  (cytosol)
   Genes: WP_079687568.1

57. Ribonucleoside triphosphate reductase  CTP (RNTR3), EC 1.17.4.2
   CTP + Reduced thioredoxin -> DCTP + H2O + Oxidized thioredoxin  (cytosol)
   Genes: WP_079688318.1

58. Diguanylate cyclase (DGUNC)
   2 GTP -> 2 Diphosphate + Cyclic diguanosine monophosphate  (cytosol)
   Genes: WP_079685041.1 or WP_079685113.1 or WP_079685509.1 or WP_079685590.1 or WP_079686887.1 or WP_079687487.1 or WP_079690344.1

59. GTP amine hydrolysis (spontaneous) (GTPHs)
   GTP + H+ + H2O -> Ammonium + XTP  (cytosol)
   Genes: none (spontaneous)

60. Nucleoside triphosphate pyrophosphorylase (xtp) (NTPP11), EC 3.6.1.66
   H2O + XTP -> H+ + Diphosphate + Xanthosine 5'-phosphate  (cytosol)
   Genes: WP_079687580.1

61. 5'-nucleotidase (XMP) (NTD10), EC 3.1.3.5
   H2O + Xanthosine 5'-phosphate -> Phosphate + Xanthosine  (cytosol)
   Genes: WP_079689690.1

62. Linear diguanylate phosphodiesterase (LDGUNPD)
   H2O + 5-Phosphoguanylyl(3->5)guanosine -> 2 GMP + H+  (cytosol)

63. Nucleoside-diphosphate kinase (ATP:GDP) (NDPK1), EC 2.7.4.6
   ATP + GDP <-> ADP + GTP  (cytosol)
   Genes: WP_079687576.1

64. Nucleoside-diphosphate kinase (ATP:UDP) (NDPK2), EC 2.7.4.6
   ATP + UDP <-> ADP + UTP  (cytosol)
   Genes: WP_079687576.1

65. Nucleoside triphosphate pyrophosphorylase (utp) (NTPP8), EC 3.6.1.8
   H2O + UTP -> H+ + Diphosphate + UMP  (cytosol)
   Genes: WP_079687568.1

66. Ribonucleoside triphosphate reductase  UTP (RNTR4), EC 1.17.4.2
   Reduced thioredoxin + UTP -> DUTP + H2O + Oxidized thioredoxin  (cytosol)
   Genes: WP_079688318.1

67. Nicotinate-nucleotide adenylyltransferase (NNATr), EC 2.7.7.18
   ATP + H+ + Nicotinate D-ribonucleotide <-> Deamino-NAD+ + Diphosphate  (cytosol)
   Genes: WP_079687951.1

68. 5'-nucleotidase (CMP) (NTD4), EC 3.1.3.91
   CMP + H2O -> Cytidine + Phosphate  (cytosol)
   Genes: WP_079689690.1

69. Cytidine deaminase (CYTD), EC 3.5.4.5
   Cytidine + H+ + H2O -> Ammonium + Uridine  (cytosol)
   Genes: WP_079685240.1

70. ATP:cytidine 5'-phosphotransferase (CYTDK1), EC 2.7.1.48
   ATP + Cytidine -> ADP + CMP + H+  (cytosol)
   Genes: WP_079687581.1

71. Cytidine kinase (GTP) (CYTDK2), EC 2.7.1.48
   Cytidine + GTP -> CMP + GDP + H+  (cytosol)
   Genes: WP_079687581.1

72. 5'-nucleotidase (AMP) (NTD7), EC 3.1.3.5
   AMP + H2O -> Adenosine + Phosphate  (cytosol)
   Genes: WP_079689690.1

73. Adenosine deaminase (ADA), EC 3.5.4.4
   Adenosine + H+ + H2O -> Inosine + Ammonium  (cytosol)
   Genes: WP_079685479.1

74. Adenosine kinase (ADNK1), EC 2.7.1.74
   Adenosine + ATP -> ADP + AMP + H+  (cytosol)
   Genes: WP_079684738.1 or WP_079687740.1

75. Nucleoside-triphosphatase (GTP) (NTP3), EC 3.6.5.6
   GTP + H2O -> GDP + H+ + Phosphate  (cytosol)
   Genes: WP_079685215.1

76. Nucleoside triphosphate pyrophosphorylase (gtp) (NTPP2), EC 3.6.1.8
   GTP + H2O -> GMP + H+ + Diphosphate  (cytosol)
   Genes: WP_079687568.1

77. Nucleoside triphosphate pyrophosphorylase (atp) (NTPP6), EC 3.6.1.8
   ATP + H2O -> AMP + H+ + Diphosphate  (cytosol)
   Genes: WP_079687568.1

78. Ribonucleoside-diphosphate reductase (ADP) (RNDR1), EC 1.17.4.1
   ADP + Reduced thioredoxin -> DADP + H2O + Oxidized thioredoxin  (cytosol)
   Genes: WP_079685533.1 or WP_079687650.1 or (WP_079687976.1 and WP_079687977.1) or (WP_079687976.1 and WP_079687977.1 and WP_079688318.1)

79. Deoxyadenylate kinase (DADK), EC 2.7.4.3
   ATP + DAMP <-> ADP + DADP  (cytosol)
   Genes: WP_079684738.1 or WP_079686354.1

80. Nucleoside-diphosphate kinase (ATP:dADP) (NDPK8), EC 2.7.4.6
   ATP + DADP <-> ADP + DATP  (cytosol)
   Genes: WP_079687576.1

81. DATP amine hydrolysis (spontaneous) (DATPHs)
   DATP + H+ + H2O -> DITP + Ammonium  (cytosol)
   Genes: none (spontaneous)

82. Nucleoside triphosphate pyrophosphorylase (ditp) (NTPP10), EC 3.6.1.66
   DITP + H2O -> DIMP + H+ + Diphosphate  (cytosol)
   Genes: WP_079687568.1 or WP_079687580.1

83. 5'-nucleotidase (dIMP) (NTD12)
   DIMP + H2O -> Deoxyinosine + Phosphate  (cytosol)

84. Nucleoside triphosphate pyrophosphorylase (datp) (NTPP5), EC 3.6.1.19
   DATP + H2O -> DAMP + H+ + Diphosphate  (cytosol)
   Genes: WP_079687568.1

85. 5'-nucleotidase (dAMP) (NTD6), EC 3.1.3.89
   DAMP + H2O -> Deoxyadenosine + Phosphate  (cytosol)
   Genes: WP_079689690.1

86. Ribonucleoside-diphosphate reductase (GDP) (RNDR2), EC 1.17.4.1
   GDP + Reduced thioredoxin -> DGDP + H2O + Oxidized thioredoxin  (cytosol)
   Genes: WP_079685533.1 or WP_079687650.1 or (WP_079687976.1 and WP_079687977.1) or (WP_079687976.1 and WP_079687977.1 and WP_079688318.1)

87. Nucleoside-diphosphate kinase (ATP:dGDP) (NDPK5), EC 2.7.4.6
   ATP + DGDP <-> ADP + DGTP  (cytosol)
   Genes: WP_079687576.1

88. Nucleoside triphosphate pyrophosphorylase (dgtp) (NTPP1), EC 3.6.1.19
   DGTP + H2O -> DGMP + H+ + Diphosphate  (cytosol)
   Genes: WP_079687568.1

89. 5'-nucleotidase (dGMP) (NTD8), EC 3.1.3.89
   DGMP + H2O -> Deoxyguanosine + Phosphate  (cytosol)
   Genes: WP_079689690.1

90. Nucleoside triphosphate tripolyhydrolase (NTPTP1), EC 3.1.5.1
   DGTP + H2O -> Deoxyguanosine + Inorganic triphosphate  (cytosol)
   Genes: WP_079687572.1

91. Ribonucleoside-diphosphate reductase (UDP) (RNDR4), EC 1.17.4.1
   Reduced thioredoxin + UDP -> DUDP + H2O + Oxidized thioredoxin  (cytosol)
   Genes: WP_079685533.1 or WP_079687650.1 or (WP_079687976.1 and WP_079687977.1) or (WP_079687976.1 and WP_079687977.1 and WP_079688318.1)

92. Ribonucleoside triphosphate reductase  ATP (RNTR1), EC 1.17.4.2
   ATP + Reduced thioredoxin -> DATP + H2O + Oxidized thioredoxin  (cytosol)
   Genes: WP_079688318.1

93. Ribonucleoside triphosphate reductase  GTP (RNTR2), EC 1.17.4.2
   GTP + Reduced thioredoxin -> DGTP + H2O + Oxidized thioredoxin  (cytosol)
   Genes: WP_079688318.1

Genes: WP_079685479.1, WP_079684738.1, WP_079687952.1, WP_079688779.1, WP_079689856.1, WP_079687740.1, WP_079685615.1, WP_079689803.1, WP_079687617.1, WP_079690185.1, WP_079684930.1, WP_079685240.1, WP_079687581.1, WP_079687944.1, WP_079690457.1, WP_079686354.1, WP_079685041.1, WP_079685113.1, WP_079685509.1, WP_079685590.1, WP_079686887.1, WP_079687487.1, WP_079690344.1, WP_079687590.1, WP_079685271.1, WP_079687808.1, WP_079687568.1, WP_079687199.1, WP_079684739.1, WP_079688290.1, WP_079688292.1, WP_079687576.1, WP_079687951.1, WP_079685009.1, WP_079689690.1, WP_079685215.1, WP_079687580.1, WP_079687572.1, WP_079690133.1, WP_079685533.1, WP_079687650.1, WP_079687976.1, WP_079687977.1, WP_079688318.1, WP_079685862.1, WP_079687009.1, WP_079684743.1, WP_079688061.1, WP_079688247.1